Ribosome - Thermoflavifilum sp.
KEGG pathway theo03010
Organism: Thermoflavifilum sp. (Prokaryotes > Bacteria > Bacteroidota > Thermoflavifilum)
The steps and any description are KEGG's general ones. This genome's genes are matched to them by orthology.
Class: Genetic Information Processing > Translation

Genes:
rpsA (IMW88_00555): 30S ribosomal protein S1 [K02945]
rpsB (IMW88_05085): 30S ribosomal protein S2 [K02967]
rpsC (IMW88_07645): 30S ribosomal protein S3 [K02982]
rpsD (IMW88_07745): 30S ribosomal protein S4 [K02986]
rpsE (IMW88_07700): 30S ribosomal protein S5 [K02988]
rpsF (IMW88_07070): 30S ribosomal protein S6 [K02990]
rpsG (IMW88_07560): 30S ribosomal protein S7 [K02992]
rpsH (IMW88_07685): 30S ribosomal protein S8 [K02994]
rpsI (IMW88_05080): 30S ribosomal protein S9 [K02996]
rpsJ (IMW88_07610): 30S ribosomal protein S10 [K02946]
rpsK (IMW88_07740): 30S ribosomal protein S11 [K02948]
IMW88_07555: 30S ribosomal protein S12 [K02950]
rpsM (IMW88_07735): 30S ribosomal protein S13 [K02952]
rpsN (IMW88_07680): 30S ribosomal protein S14 [K02954]
rpsO (IMW88_01350): 30S ribosomal protein S15 [K02956]
rpsP (IMW88_02355): 30S ribosomal protein S16 [K02959]
rpsQ (IMW88_07660): 30S ribosomal protein S17 [K02961]
IMW88_07065: 30S ribosomal protein S18 [K02963]
IMW88_01070: 30S ribosomal protein S20 [K02968]
IMW88_01735: 30S ribosomal protein S21 [K02970]
rplB (IMW88_07630): 50S ribosomal protein L2 [K02886]
rplC (IMW88_07615): 50S ribosomal protein L3 [K02906]
rplD (IMW88_07620): 50S ribosomal protein L4 [K02926]
rplE (IMW88_07675): 50S ribosomal protein L5 [K02931]
rplF (IMW88_07690): 50S ribosomal protein L6 [K02933]
rplL (IMW88_01665): 50S ribosomal protein L7/L12 [K02935]
IMW88_07060: 50S ribosomal protein L9 [K02939]
IMW88_01670: 50S ribosomal protein L10 [K02864]
rplK (IMW88_01680): 50S ribosomal protein L11 [K02867]
rplM (IMW88_05075): 50S ribosomal protein L13 [K02871]
rplN (IMW88_07665): 50S ribosomal protein L14 [K02874]
rplO (IMW88_07710): 50S ribosomal protein L15 [K02876]
rplP (IMW88_07650): 50S ribosomal protein L16 [K02878]
rplQ (IMW88_07755): 50S ribosomal protein L17 [K02879]
rplR (IMW88_07695): 50S ribosomal protein L18 [K02881]
rplS (IMW88_02370): 50S ribosomal protein L19 [K02884]
rplT (IMW88_11925): 50S ribosomal protein L20 [K02887]
rplU (IMW88_08365): 50S ribosomal protein L21 [K02888]
rplV (IMW88_07640): 50S ribosomal protein L22 [K02890]
rplW (IMW88_07625): 50S ribosomal protein L23 [K02892]
rplX (IMW88_07670): 50S ribosomal protein L24 [K02895]
IMW88_07405: 50S ribosomal protein L25 [K02897]
rpmA (IMW88_08360): 50S ribosomal protein L27 [K02899]
rpmB (IMW88_02000): 50S ribosomal protein L28 [K02902]
rpmC (IMW88_07655): 50S ribosomal protein L29 [K02904]
rpmD (IMW88_07705): 50S ribosomal protein L30 [K02907]
IMW88_10065: type B 50S ribosomal protein L31 [K02909]
rpmF (IMW88_10940): 50S ribosomal protein L32 [K02911]
rpmG (IMW88_01995): 50S ribosomal protein L33 [K02913]
rpmH (IMW88_06110): 50S ribosomal protein L34 [K02914]
rpmI (IMW88_11930): 50S ribosomal protein L35 [K02916]
rpmJ (IMW88_07730): 50S ribosomal protein L36 [K02919]
